Organism: Selaginella moellendorffii
Source: MapMan bin assignment (PLAZA 5.0)

Complex/Cyclosome (APC/C)-dependent ubiquitination (19):
SMO147G0289, SMO367G0434, SMO165G0101, SMO361G0530, SMO118G0311, SMO244G0086, SMO347G0665, SMO147G0315, SMO137G0236, SMO331G0080, SMO144G0130, SMO367G0740, SMO105G0008, SMO356G0205, SMO116G0106, SMO361G0528, SMO174G0184, SMO119G0264, SMO119G0467

MapMan bin: Cell cycle organisation > mitosis and meiosis > metaphase to anaphase transition
Identifier: 13.3.3
Parent bin: Cell cycle organisation > mitosis and meiosis
Child terms with annotated genes: Cell cycle organisation > mitosis and meiosis > metaphase to anaphase transition > Anaphase-Promoting Complex/Cyclosome (APC/C)-dependent ubiquitination (19)
